S-adenosyl-L-methionine biosynthesis in Lederbergia galactosidilytica

Class: Amino-acid biosynthesis. Proteins placed by automatic annotation (unreviewed entries).

Sub-pathway: S-adenosyl-L-methionine from L-methionine
Step 1 of 1: methionine adenosyltransferase (EC 2.5.1.6). Genes: metK (ABB05_16125, A0A177ZJH9)
  L-methionine + ATP + H2O = S-adenosyl-L-methionine + phosphate + diphosphate [RHEA:21080]
